TRNA-queuosine biosynthesis in Laribacter hongkongensis HLHK9

Class: tRNA modification. Proteins placed by automatic annotation (unreviewed entries).

Member: preQ1 synthase (EC 1.7.1.13). Genes: queF (LHK_01122, C1D6K7)
  7-aminomethyl-7-carbaguanine + 2 NADP(+) = 7-cyano-7-carbaguanine + 2 NADPH + 3 H(+) [RHEA:13409]
Member: S-adenosylmethionine:tRNA ribosyltransferase-isomerase (EC 2.4.99.17). Genes: queA (LHK_00598, C1DCV5)
  7-aminomethyl-7-carbaguanosine(34) in tRNA + S-adenosyl-L-methionine = epoxyqueuosine(34) in tRNA + adenine + L-methionine + 2 H(+) [RHEA:32155]
Member: epoxyqueuosine reductase (EC 1.17.99.6). Genes: queG (LHK_02505, C1DBT4)
  epoxyqueuosine(34) in tRNA + AH2 = queuosine(34) in tRNA + A + H2O [RHEA:32159]
